NAD(+) biosynthesis in Pseudomonas meliae

Class: Cofactor biosynthesis. Proteins placed by automatic annotation (unreviewed entries).

Sub-pathway: iminoaspartate from L-aspartate (oxidase route)
Step 1 of 1: L-aspartate oxidase (EC 1.4.3.16). Genes: ALO64_02428 (A0A0P9UJ43)
  L-aspartate + O2 = iminosuccinate + H2O2 [RHEA:25876]

Sub-pathway: nicotinate D-ribonucleotide from nicotinate
Step 1 of 1: nicotinate phosphoribosyltransferase (EC 6.3.4.21). Genes: pncB (ALO64_05017, A0A0P9UP94)
  5-phospho-alpha-D-ribose 1-diphosphate + nicotinate + ATP + H2O = nicotinate beta-D-ribonucleotide + ADP + phosphate + diphosphate [RHEA:36163]

Sub-pathway: deamido-NAD(+) from nicotinate D-ribonucleotide
Step 1 of 1: nicotinate-nucleotide adenylyltransferase (EC 2.7.7.18). Genes: nadD (ALO64_03270, A0A0P9U8W7)
  nicotinate beta-D-ribonucleotide + ATP + H(+) = deamido-NAD(+) + diphosphate [RHEA:22860]

Sub-pathway: NAD(+) from deamido-NAD(+) (ammonia route)
Step 1 of 1: NAD(+) synthase (EC 6.3.1.5). Genes: nadE (ALO64_01894, A0A0P9UZ94)
  deamido-NAD(+) + NH4(+) + ATP = AMP + diphosphate + NAD(+) + H(+) [RHEA:21188]

Sub-pathway: quinolinate from iminoaspartate
Step 1 of 1: quinolinate synthase (EC 2.5.1.72). Genes: nadA (ALO64_05126, A0A0P9X0F8)
  iminosuccinate + dihydroxyacetone phosphate = quinolinate + phosphate + 2 H2O + H(+) [RHEA:25888]

Not placed at a step:
Other members. Genes: ALO64_01366 (A0A0P9U9A0)
